DTTP biosynthesis in Pedobacter miscanthi

Class: Pyrimidine metabolism. Proteins placed by automatic annotation (unreviewed entries).

Member: thymidylate synthase (EC 2.1.1.45). Genes: thyA (DRW42_01620, A0A366LE25)
  dUMP + (6R)-5,10-methylene-5,6,7,8-tetrahydrofolate = 7,8-dihydrofolate + dTMP [RHEA:12104]
